Regulon: glysoja_021636 targets
Species: Glycine soja
Database: PlantRegMap
Method: promoter scan with the factor's binding motif, no further support

Genes with the motif in their promoter (990):
glysoja_000025 glysoja_000054 glysoja_000083 glysoja_000107 glysoja_000178 glysoja_000194 glysoja_000245 glysoja_000379 glysoja_000408 glysoja_000423 glysoja_000440 glysoja_000443 glysoja_000446 glysoja_000611 glysoja_000637 glysoja_000645 glysoja_000687 glysoja_000726 glysoja_000900 glysoja_000903 glysoja_000941 glysoja_000979 glysoja_001006 glysoja_001023 glysoja_001135
glysoja_001161 glysoja_001277 glysoja_001335 glysoja_001403 glysoja_001411 glysoja_001443 glysoja_001599 glysoja_001709 glysoja_001767 glysoja_001769 glysoja_001793 glysoja_001855 glysoja_001896 glysoja_001905 glysoja_001972 glysoja_001996 glysoja_002074 glysoja_002100 glysoja_002230 glysoja_002240 glysoja_002252 glysoja_002280 glysoja_002299 glysoja_002328 glysoja_002353
glysoja_002372 glysoja_002397 glysoja_002412 glysoja_002415 glysoja_002418 glysoja_002485 glysoja_002555 glysoja_002763 glysoja_002799 glysoja_002880 glysoja_002917 glysoja_002949 glysoja_003006 glysoja_003116 glysoja_003140 glysoja_003177 glysoja_003303 glysoja_003318 glysoja_003362 glysoja_003379 glysoja_003484 glysoja_003517 glysoja_003791 glysoja_003792 glysoja_003831
glysoja_003881 glysoja_003885 glysoja_003912 glysoja_004051 glysoja_004130 glysoja_004196 glysoja_004316 glysoja_004320 glysoja_004328 glysoja_004363 glysoja_004366 glysoja_004621 glysoja_004647 glysoja_004670 glysoja_004709 glysoja_004864 glysoja_004910 glysoja_004914 glysoja_005111 glysoja_005183 glysoja_005221 glysoja_005269 glysoja_005287 glysoja_005319 glysoja_005337
glysoja_005338 glysoja_005342 glysoja_005346 glysoja_005399 glysoja_005420 glysoja_005422 glysoja_005445 glysoja_005457 glysoja_005474 glysoja_005498 glysoja_005534 glysoja_005570 glysoja_005627 glysoja_005628 glysoja_005932 glysoja_005940 glysoja_006084 glysoja_006115 glysoja_006141 glysoja_006175 glysoja_006244 glysoja_006291 glysoja_006359 glysoja_006395 glysoja_006481
glysoja_006524 glysoja_006559 glysoja_006604 glysoja_006687 glysoja_006712 glysoja_006756 glysoja_006802 glysoja_006833 glysoja_006844 glysoja_006880 glysoja_006906 glysoja_006920 glysoja_006928 glysoja_006945 glysoja_006948 glysoja_006966 glysoja_007002 glysoja_007013 glysoja_007139 glysoja_007242 glysoja_007295 glysoja_007296 glysoja_007496 glysoja_007505 glysoja_007577
glysoja_007592 glysoja_007610 glysoja_007671 glysoja_007768 glysoja_007838 glysoja_007869 glysoja_007872 glysoja_007877 glysoja_007878 glysoja_007882 glysoja_007912 glysoja_007991 glysoja_008005 glysoja_008012 glysoja_008037 glysoja_008071 glysoja_008090 glysoja_008174 glysoja_008187 glysoja_008354 glysoja_008364 glysoja_008365 glysoja_008371 glysoja_008373 glysoja_008376
glysoja_008457 glysoja_008460 glysoja_008600 glysoja_008772 glysoja_008794 glysoja_008884 glysoja_008997 glysoja_009025 glysoja_009047 glysoja_009150 glysoja_009189 glysoja_009277 glysoja_009343 glysoja_009369 glysoja_009400 glysoja_009408 glysoja_009431 glysoja_009530 glysoja_009539 glysoja_009550 glysoja_009576 glysoja_009577 glysoja_009606 glysoja_009954 glysoja_009991
glysoja_010014 glysoja_010130 glysoja_010182 glysoja_010214 glysoja_010215 glysoja_010236 glysoja_010365 glysoja_010367 glysoja_010379 glysoja_010392 glysoja_010398 glysoja_010452 glysoja_010469 glysoja_010470 glysoja_010501 glysoja_010527 glysoja_010559 glysoja_010675 glysoja_010688 glysoja_010692 glysoja_010701 glysoja_010722 glysoja_010835 glysoja_010906 glysoja_010918
glysoja_010942 glysoja_011194 glysoja_011370 glysoja_011383 glysoja_011460 glysoja_011498 glysoja_011540 glysoja_011570 glysoja_011591 glysoja_011687 glysoja_011714 glysoja_011720 glysoja_011732 glysoja_011735 glysoja_011889 glysoja_011938 glysoja_011973 glysoja_012009 glysoja_012044 glysoja_012074 glysoja_012098 glysoja_012237 glysoja_012293 glysoja_012302 glysoja_012348
glysoja_012356 glysoja_012450 glysoja_012555 glysoja_012633 glysoja_012773 glysoja_012794 glysoja_012825 glysoja_012940 glysoja_012960 glysoja_012963 glysoja_012997 glysoja_013046 glysoja_013087 glysoja_013092 glysoja_013098 glysoja_013143 glysoja_013171 glysoja_013193 glysoja_013229 glysoja_013250 glysoja_013301 glysoja_013371 glysoja_013384 glysoja_013385 glysoja_013470
glysoja_013600 glysoja_013615 glysoja_013674 glysoja_013722 glysoja_013734 glysoja_013753 glysoja_013791 glysoja_013878 glysoja_013912 glysoja_013951 glysoja_013990 glysoja_014000 glysoja_014093 glysoja_014226 glysoja_014263 glysoja_014266 glysoja_014271 glysoja_014344 glysoja_014445 glysoja_014640 glysoja_014784 glysoja_014826 glysoja_014869 glysoja_014909 glysoja_014911
glysoja_014925 glysoja_014948 glysoja_014964 glysoja_015108 glysoja_015172 glysoja_015216 glysoja_015255 glysoja_015323 glysoja_015330 glysoja_015370 glysoja_015417 glysoja_015467 glysoja_015476 glysoja_015495 glysoja_015532 glysoja_015651 glysoja_015670 glysoja_015679 glysoja_015696 glysoja_015708 glysoja_015730 glysoja_015799 glysoja_015837 glysoja_015978 glysoja_015997
glysoja_015998 glysoja_016077 glysoja_016139 glysoja_016242 glysoja_016290 glysoja_016342 glysoja_016343 glysoja_016367 glysoja_016393 glysoja_016482 glysoja_016488 glysoja_016525 glysoja_016605 glysoja_016606 glysoja_016708 glysoja_016725 glysoja_016956 glysoja_016979 glysoja_017091 glysoja_017161 glysoja_017207 glysoja_017270 glysoja_017316 glysoja_017360 glysoja_017440
glysoja_017640 glysoja_017715 glysoja_017728 glysoja_017795 glysoja_017797 glysoja_017854 glysoja_017872 glysoja_017940 glysoja_017976 glysoja_018006 glysoja_018066 glysoja_018164 glysoja_018193 glysoja_018219 glysoja_018310 glysoja_018318 glysoja_018484 glysoja_018598 glysoja_018636 glysoja_018731 glysoja_018733 glysoja_018757 glysoja_018821 glysoja_018857 glysoja_019005
glysoja_019032 glysoja_019120 glysoja_019212 glysoja_019263 glysoja_019265 glysoja_019276 glysoja_019391 glysoja_019416 glysoja_019493 glysoja_019494 glysoja_019601 glysoja_019700 glysoja_019704 glysoja_019710 glysoja_019749 glysoja_019785 glysoja_019855 glysoja_019968 glysoja_019999 glysoja_020066 glysoja_020082 glysoja_020159 glysoja_020336 glysoja_020381 glysoja_020487
glysoja_020634 glysoja_020717 glysoja_020814 glysoja_020821 glysoja_020844 glysoja_020862 glysoja_020921 glysoja_020937 glysoja_021016 glysoja_021037 glysoja_021133 glysoja_021207 glysoja_021279 glysoja_021290 glysoja_021386 glysoja_021517 glysoja_021529 glysoja_021612 glysoja_021794 glysoja_021806 glysoja_021879 glysoja_021915 glysoja_021967 glysoja_022057 glysoja_022129
glysoja_022164 glysoja_022184 glysoja_022231 glysoja_022237 glysoja_022250 glysoja_022318 glysoja_022319 glysoja_022323 glysoja_022344 glysoja_022421 glysoja_022459 glysoja_022501 glysoja_022552 glysoja_022579 glysoja_022676 glysoja_022683 glysoja_022688 glysoja_022689 glysoja_022696 glysoja_022770 glysoja_022786 glysoja_022787 glysoja_022855 glysoja_022856 glysoja_023048
glysoja_023085 glysoja_023158 glysoja_023189 glysoja_023195 glysoja_023232 glysoja_023452 glysoja_023471 glysoja_023474 glysoja_023584 glysoja_023594 glysoja_023662 glysoja_023668 glysoja_023722 glysoja_023728 glysoja_023747 glysoja_023800 glysoja_023851 glysoja_024065 glysoja_024105 glysoja_024172 glysoja_024228 glysoja_024233 glysoja_024280 glysoja_024388 glysoja_024466
glysoja_024478 glysoja_024622 glysoja_024666 glysoja_024681 glysoja_024759 glysoja_024761 glysoja_024841 glysoja_024923 glysoja_024968 glysoja_025023 glysoja_025072 glysoja_025085 glysoja_025144 glysoja_025181 glysoja_025372 glysoja_025393 glysoja_025462 glysoja_025531 glysoja_025535 glysoja_025536 glysoja_025713 glysoja_025778 glysoja_025896 glysoja_025924 glysoja_025972
glysoja_026029 glysoja_026053 glysoja_026137 glysoja_026138 glysoja_026139 glysoja_026172 glysoja_026183 glysoja_026223 glysoja_026289 glysoja_026312 glysoja_026414 glysoja_026423 glysoja_026463 glysoja_026520 glysoja_026536 glysoja_026596 glysoja_026789 glysoja_026808 glysoja_026889 glysoja_026905 glysoja_026907 glysoja_027049 glysoja_027089 glysoja_027165 glysoja_027195
glysoja_027215 glysoja_027231 glysoja_027240 glysoja_027254 glysoja_027307 glysoja_027322 glysoja_027353 glysoja_027536 glysoja_027592 glysoja_027606 glysoja_027630 glysoja_027635 glysoja_027709 glysoja_027767 glysoja_027798 glysoja_027821 glysoja_027863 glysoja_027991 glysoja_028001 glysoja_028049 glysoja_028107 glysoja_028134 glysoja_028218 glysoja_028299 glysoja_028379
glysoja_028432 glysoja_028558 glysoja_028566 glysoja_028571 glysoja_028720 glysoja_028749 glysoja_028798 glysoja_028893 glysoja_028944 glysoja_029007 glysoja_029030 glysoja_029145 glysoja_029181 glysoja_029227 glysoja_029235 glysoja_029287 glysoja_029310 glysoja_029324 glysoja_029326 glysoja_029347 glysoja_029448 glysoja_029458 glysoja_029485 glysoja_029549 glysoja_029587
glysoja_029704 glysoja_029779 glysoja_029797 glysoja_029818 glysoja_029893 glysoja_029898 glysoja_029986 glysoja_029992 glysoja_030024 glysoja_030049 glysoja_030088 glysoja_030143 glysoja_030167 glysoja_030198 glysoja_030211 glysoja_030368 glysoja_030414 glysoja_030432 glysoja_030568 glysoja_030573 glysoja_030688 glysoja_030698 glysoja_030807 glysoja_030824 glysoja_030825
glysoja_030835 glysoja_030900 glysoja_030927 glysoja_030932 glysoja_030994 glysoja_031079 glysoja_031100 glysoja_031125 glysoja_031238 glysoja_031243 glysoja_031366 glysoja_031574 glysoja_031584 glysoja_031597 glysoja_031624 glysoja_031691 glysoja_031728 glysoja_031768 glysoja_031789 glysoja_031792 glysoja_031917 glysoja_031959 glysoja_032006 glysoja_032114 glysoja_032366
glysoja_032385 glysoja_032407 glysoja_032432 glysoja_032436 glysoja_032471 glysoja_032513 glysoja_032519 glysoja_032610 glysoja_032671 glysoja_032733 glysoja_032783 glysoja_032792 glysoja_032795 glysoja_032799 glysoja_032922 glysoja_032980 glysoja_033004 glysoja_033095 glysoja_033130 glysoja_033210 glysoja_033320 glysoja_033448 glysoja_033498 glysoja_033506 glysoja_033562
glysoja_033598 glysoja_033695 glysoja_033751 glysoja_033844 glysoja_033858 glysoja_033876 glysoja_033889 glysoja_033900 glysoja_033906 glysoja_033964 glysoja_034018 glysoja_034026 glysoja_034048 glysoja_034267 glysoja_034358 glysoja_034374 glysoja_034377 glysoja_034388 glysoja_034445 glysoja_034511 glysoja_034534 glysoja_034616 glysoja_034684 glysoja_034739 glysoja_034862
glysoja_034882 glysoja_034893 glysoja_034913 glysoja_035026 glysoja_035043 glysoja_035119 glysoja_035225 glysoja_035293 glysoja_035323 glysoja_035326 glysoja_035333 glysoja_035354 glysoja_035377 glysoja_035470 glysoja_035522 glysoja_035579 glysoja_035707 glysoja_035768 glysoja_035774 glysoja_035775 glysoja_035888 glysoja_035930 glysoja_035963 glysoja_035981 glysoja_035984
glysoja_036077 glysoja_036134 glysoja_036182 glysoja_036269 glysoja_036379 glysoja_036390 glysoja_036415 glysoja_036460 glysoja_036483 glysoja_036521 glysoja_036548 glysoja_036613 glysoja_036652 glysoja_036729 glysoja_036730 glysoja_036783 glysoja_036824 glysoja_036846 glysoja_036851 glysoja_036852 glysoja_036903 glysoja_036927 glysoja_036929 glysoja_036952 glysoja_036955
glysoja_037012 glysoja_037032 glysoja_037137 glysoja_037271 glysoja_037311 glysoja_037347 glysoja_037477 glysoja_037536 glysoja_037617 glysoja_037618 glysoja_037632 glysoja_037659 glysoja_037709 glysoja_037788 glysoja_037799 glysoja_037885 glysoja_037966 glysoja_038115 glysoja_038132 glysoja_038147 glysoja_038204 glysoja_038223 glysoja_038246 glysoja_038263 glysoja_038305
glysoja_038312 glysoja_038313 glysoja_038355 glysoja_038370 glysoja_038375 glysoja_038404 glysoja_038459 glysoja_038483 glysoja_038500 glysoja_038506 glysoja_038556 glysoja_038613 glysoja_038699 glysoja_038757 glysoja_038827 glysoja_038854 glysoja_038858 glysoja_039007 glysoja_039023 glysoja_039120 glysoja_039149 glysoja_039159 glysoja_039296 glysoja_039312 glysoja_039397
glysoja_039437 glysoja_039463 glysoja_039472 glysoja_039507 glysoja_039544 glysoja_039551 glysoja_039585 glysoja_039597 glysoja_039662 glysoja_039708 glysoja_039831 glysoja_039868 glysoja_039929 glysoja_039952 glysoja_040065 glysoja_040133 glysoja_040134 glysoja_040149 glysoja_040188 glysoja_040192 glysoja_040198 glysoja_040242 glysoja_040248 glysoja_040318 glysoja_040380
glysoja_040381 glysoja_040435 glysoja_040445 glysoja_040449 glysoja_040486 glysoja_040495 glysoja_040500 glysoja_040515 glysoja_040547 glysoja_040607 glysoja_040617 glysoja_040654 glysoja_040743 glysoja_040836 glysoja_040839 glysoja_040934 glysoja_040959 glysoja_040968 glysoja_041065 glysoja_041124 glysoja_041146 glysoja_041198 glysoja_041227 glysoja_041231 glysoja_041247
glysoja_041294 glysoja_041440 glysoja_041471 glysoja_041534 glysoja_041539 glysoja_041577 glysoja_041584 glysoja_041593 glysoja_041607 glysoja_041798 glysoja_041940 glysoja_042045 glysoja_042047 glysoja_042058 glysoja_042091 glysoja_042101 glysoja_042123 glysoja_042147 glysoja_042303 glysoja_042310 glysoja_042384 glysoja_042418 glysoja_042527 glysoja_042540 glysoja_042636
glysoja_042725 glysoja_042751 glysoja_042795 glysoja_042803 glysoja_042823 glysoja_042968 glysoja_042986 glysoja_043011 glysoja_043024 glysoja_043030 glysoja_043038 glysoja_043045 glysoja_043055 glysoja_043056 glysoja_043111 glysoja_043196 glysoja_043242 glysoja_043245 glysoja_043253 glysoja_043414 glysoja_043477 glysoja_043502 glysoja_043531 glysoja_043560 glysoja_043585
glysoja_043659 glysoja_043899 glysoja_043900 glysoja_043920 glysoja_043930 glysoja_044030 glysoja_044054 glysoja_044096 glysoja_044222 glysoja_044287 glysoja_044362 glysoja_044535 glysoja_044633 glysoja_044730 glysoja_044755 glysoja_044766 glysoja_044891 glysoja_044947 glysoja_045075 glysoja_045145 glysoja_045149 glysoja_045154 glysoja_045227 glysoja_045241 glysoja_045248
glysoja_045289 glysoja_045487 glysoja_045502 glysoja_045550 glysoja_045558 glysoja_045583 glysoja_045646 glysoja_045709 glysoja_045766 glysoja_045852 glysoja_045862 glysoja_045878 glysoja_045885 glysoja_046002 glysoja_046034 glysoja_046068 glysoja_046183 glysoja_046253 glysoja_046298 glysoja_046406 glysoja_046407 glysoja_046495 glysoja_046579 glysoja_046604 glysoja_046623
glysoja_046735 glysoja_046808 glysoja_046821 glysoja_046822 glysoja_046833 glysoja_046945 glysoja_047037 glysoja_047128 glysoja_047180 glysoja_047240 glysoja_047267 glysoja_047342 glysoja_047385 glysoja_047542 glysoja_047660 glysoja_047728 glysoja_047763 glysoja_047829 glysoja_047911 glysoja_047917 glysoja_047955 glysoja_047956 glysoja_048065 glysoja_048082 glysoja_048132
glysoja_048164 glysoja_048198 glysoja_048225 glysoja_048241 glysoja_048247 glysoja_048314 glysoja_048364 glysoja_048444 glysoja_048484 glysoja_048494 glysoja_048531 glysoja_048663 glysoja_048776 glysoja_048826 glysoja_048839 glysoja_048855 glysoja_048886 glysoja_048901 glysoja_048970 glysoja_049032 glysoja_049113 glysoja_049153 glysoja_049169 glysoja_049240 glysoja_049327
glysoja_049416 glysoja_049448 glysoja_049474 glysoja_049498 glysoja_049550 glysoja_049591 glysoja_049708 glysoja_049752 glysoja_049783 glysoja_049794 glysoja_049870 glysoja_050190 glysoja_050193 glysoja_050230 glysoja_050310
